Organism: Escherichia coli E24377A
Category: Metabolite Pathway / Metabolic
Propagated by homology from SMP0001904

Description:
The pathway starts with trans-cinnamate interacting with a hydrogen ion, an oxygen molecule, and a NADH through a cinnamate dioxygenase resulting in a NAD and a cis-3-(3-Carboxyethenyl)-3,5-cyclohexadiene-1,2-diol which then interact together through a 2,3-dihydroxy-2,3-dihydrophenylpropionate dehydrogenase resulting in the release of a hydrogen ion, an NADH molecule and a 2,3 dihydroxy-trans-cinnamate. The second way by which the 2,3 dihydroxy-trans-cinnamate is acquired is through a 3-hydroxy-trans-cinnamate interacting with a hydrogen ion, a NADH and an oxygen molecule through a 3-(3-hydroxyphenyl)propionate 2-hydroxylase resulting in the release of a NAD molecule, a water molecule and a 2,3-dihydroxy-trans-cinnamate. The compound 2,3 dihydroxy-trans-cinnamate then interacts with an oxygen molecule through a 2,3-dihydroxyphenylpropionate 1,2-dioxygenase resulting in a hydrogen ion and a 2-hydroxy-6-oxonona-2,4,7-triene-1,9-dioate. The latter compound then interacts with a water molecule through a 2-hydroxy-6-oxononatrienedioate hydrolase resulting in a release of a hydrogen ion, a fumarate molecule and (2Z)-2-hydroxypenta-2,4-dienoate. The latter compound reacts spontaneously to isomerize into a 2-oxopent-4-enoate. This compound is then hydrated through a 2-oxopent-4-enoate hydratase resulting in a 4-hydroxy-2-oxopentanoate. This compound then interacts with a 4-hydroxy-2-ketovalerate aldolase resulting in the release of a pyruvate, and an acetaldehyde. The acetaldehyde then interacts with a coenzyme A and a NAD molecule through a acetaldehyde dehydrogenase resulting in a hydrogen ion, a NADH and an acetyl-coa which can be incorporated into the TCA cycle

Reactions among these elements:
1. (2Z)-2-hydroxypenta-2,4-dienoate => 2-oxopent-4-enoate
2. 2-Hydroxy-2,4-pentadienoate => 2-oxopent-4-enoate

Genes in the diagram:
mhpB, hcaB, hcaC, hcaD, hcaF, hcaE, mhpC, mhpD, mhpE, mhpF, mhpA

Compounds and other labels in the diagram:
(2Z)-2-hydroxypenta-2,4-dienoate; 2-Hydroxy-2,4-pentadienoate; 2-Hydroxy-3-(4-hydroxyphenyl)propenoic acid; 2-Hydroxy-6-ketononadienedicarboxylate; 2-Hydroxy-6-ketononatrienedioate; 2-oxopent-4-enoate; 3-(2,3-dihydroxyphenyl)propanoate; 3-(3-Hydroxyphenyl)propanoic acid; 4-hydroxy-2-oxopentanoate; Acetaldehyde; Acetyl-CoA; cis-3-(3-Carboxyethenyl)-3,5-cyclohexadiene-1,2-diol; Coenzyme A; Fumaric acid; Hydrogen Ion; m-Coumaric acid; NAD; NADH; NAD  H+; Oxygen; Pyruvic acid; Succinic acid; trans-Cinnamic acid; Water

References:
PMID 8752345, PMID 9098055, PMID 9278503, PMID 9205837, PMID 16738553, PMID 9603882, PMID 9758851

Pathway: 2-Oxopent-4-enoate Metabolism (SMP0473589, PW494508)